Organism: Prasinoderma coloniale
Source: MapMan bin assignment (PLAZA 5.0)

MATE family (6):
PRCOL_00001478, PRCOL_00001576, PRCOL_00002072, PRCOL_00003963, PRCOL_00004759, PRCOL_00005334

Lipid-linked oligosaccharide transporter (1):
PRCOL_00001376

MapMan bin: Solute transport > carrier-mediated transport > MOP superfamily
Identifier: 24.2.4
Parent bin: Solute transport > carrier-mediated transport
Child terms with annotated genes: Solute transport > carrier-mediated transport > MOP superfamily > MATE family (6); Solute transport > carrier-mediated transport > MOP superfamily > lipid-linked oligosaccharide transporter (RFT) (1)
